EMBL GEMs Lactobacillus saniviri JCM 17471 DSM 24301: Reactions with no subsystem
Organism: Lactobacillus saniviri JCM 17471 DSM 24301
9 reactions and 4 genes.

1. Cystathionine b synthase (CYSTS_2)
   L-Homocysteine + L-Serine → H2O + L Cystathionine  (cytosol)

2. Cystathionine g lyase (CYSTGL_1)
   H2O + L Cystathionine → 2-Oxobutanoate + L-Cysteine + Ammonium  (cytosol)
   Genes: WP_054777287.1

3. Biomass reaction (Growth)
   0.000215957 10-Formyltetrahydrofolate + 0.497466 L-Alanine + 0.000215957 S-Adenosyl-L-methionine + 0.286451 L-Arginine + 0.233442 L-Asparagine + 0.233442 L-Aspartate + 52.4155 ATP + 0.00504062 Calcium + 0.00504062 Chloride + 0.000557809 CoA + 9.68419e-05 Co2+ + 0.129292 CTP + 0.000686609 Cu2+ + 0.0886878 L-Cysteine + 0.0253397 DATP + 0.0261638 DCTP + 0.0261638 DGTP + 0.0253397 DTTP + 0.000215957 FAD + 0.00650293 Fe2+ + 0.00756142 Fe3+ + 0.254849 L-Glutamine + 0.254849 L-Glutamate + 0.59329 Glycine + 0.208303 GTP + 47.0666 H2O + 0.0917461 L-Histidine + 0.281354 L-Isoleucine + 0.189029 Potassium + 0.436303 L-Leucine + 0.332324 L-Lysine + 0.148832 L-Methionine + 0.00840103 Magnesium + 0.000215957 5,10-Methylenetetrahydrofolate + 0.000669178 Mn2+ + 9.68419e-05 Menaquinol 8 + 0.00177318 NAD+ + 0.000432883 NADP+ + 0.179414 L-Phenylalanine + 0.214074 L-Proline + 0.000215957 Pyridoxal 5'-phosphate + 0.000215957 Riboflavin + 0.208977 L-Serine + 0.004201 Sulfate + 0.000215957 5,6,7,8-Tetrahydrofolate + 0.000215957 Thiamine diphosphate + 0.245675 L-Threonine + 0.0550478 L-Tryptophan + 0.133541 L-Tyrosine + 0.0968419 Undecaprenyl-diphospho-N-acetylmuramoyl-(N-acetylglucosamine)-L-ala-D-glu-meso-2,6-diaminopimeloyl-D-ala-D-ala + 0.139553 UTP + 0.409798 L-Valine + 0.000330231 Zinc → 52.2462 ADP + 52.2462 H+ + 52.242 Phosphate + 0.749462 Diphosphate  (cytosol)

4. LL-diaminopimelate aminotransferase (DAPNH4T), EC 2.6.1.83
   LL-2,6-Diaminoheptanedioate + 2-Oxoglutarate → L-Glutamate + H+ + H2O + 2,3,4,5-Tetrahydrodipicolinate  (cytosol)

5. Hydroxymethylglutaryl CoA synthase (ir) (HMGCOASi), EC 2.3.3.10
   Acetoacetyl-CoA + Acetyl-CoA + H2O → CoA + H+ + Hydroxymethylglutaryl CoA  (cytosol)
   Genes: WP_054777871.1

6. Hydroxymethylglutaryl CoA reductase (ir) (HMGCOARi), EC 1.1.1.34
   2 H+ + 2 NADPH + Hydroxymethylglutaryl CoA → CoA + 2 NADP+ + R Mevalonate  (cytosol)

7. Nicotinate phosphoribosyltransferase (NCTPPRT)
   Nicotinate D-ribonucleotide + Diphosphate ⇌ H+ + Nicotinate + 5-Phospho-alpha-D-ribose 1-diphosphate  (cytosol)
   Genes: WP_054778057.1

8. Phosphoglycerate kinase (PGK_1)
   3-Phospho-D-glyceroyl phosphate + ADP ⇌ 3-Phospho-D-glycerate + ATP  (cytosol)

9. Phosphoglycerate mutase (PGM_1), EC 5.4.2.12
   3-Phospho-D-glycerate ⇌ D-Glycerate 2-phosphate  (cytosol)
   Genes: WP_054777005.1